Glutathione metabolism - Burkholderia stagnalis
KEGG pathway bstg00480
Organism: Burkholderia stagnalis (Prokaryotes > Bacteria > Betaproteobacteria > Burkholderia)
Genes are placed on KEGG's reference pathway by orthology. The organism may not use every step.
Class: Metabolism > Metabolism of other amino acids

## Glutathione biosynthesis, glutamate => glutathione (module M00118, complete in this genome)
Step 1: L-Glutamate => gamma-L-Glutamyl-L-cysteine. ATP + L-Glutamate + L-Cysteine <=> ADP + Orthophosphate + gamma-L-Glutamyl-L-cysteine (R00894, EC 6.3.2.2). Catalysed by glutamate---cysteine ligase: WT74_15160, WT74_16615; glutamate---cysteine ligase / carboxylate-amine ligase: WT74_00495.
Step 2: gamma-L-Glutamyl-L-cysteine => Glutathione. ATP + gamma-L-Glutamyl-L-cysteine + Glycine <=> ADP + Orthophosphate + Glutathione (R00497, EC 6.3.2.3). Catalysed by glutathione synthase: WT74_15155.

## Further reactions
* 5-Oxoproline => L-Glutamate. ATP + 5-Oxoproline + 2 H2O <=> ADP + Orthophosphate + L-Glutamate (R00251, EC 3.5.2.9). Catalysed by 5-oxoprolinase (ATP-hydrolysing): WT74_21920; 5-oxoprolinase (ATP-hydrolysing) subunit A: WT74_16015; 5-oxoprolinase (ATP-hydrolysing) subunit B: WT74_16005; 5-oxoprolinase (ATP-hydrolysing) subunit C: WT74_16010.
* NADPH + Glutathione disulfide => NADP+ + Glutathione. 2 Glutathione + NADP+ <=> Glutathione disulfide + NADPH + H+ (R00115, EC 1.8.1.7). Catalysed by glutathione reductase (NADPH): WT74_15840.
* Glutathione => Glutathione disulfide. Hydrogen peroxide + 2 Glutathione <=> Glutathione disulfide + 2 H2O (R00274, EC 1.11.1.9). Catalysed by glutathione peroxidase: WT74_10600, WT74_20095.
* Glutathione => Cys-Gly + L-Glutamate. Glutathione + H2O <=> Cys-Gly + L-Glutamate (R00494, EC 3.4.19.13). Catalysed by gamma-glutamyltranspeptidase / glutathione hydrolase: WT74_03855, WT74_06240, WT74_14200, WT74_15245, WT74_25295.
* Cys-Gly => Glycine + L-Cysteine. Cys-Gly + H2O <=> L-Cysteine + Glycine (R00899, EC 3.4.11.1, 3.4.11.2). Catalysed by leucyl aminopeptidase: WT74_13205; aminopeptidase N: WT74_02355, pepN (WT74_04990).
* Glutathione + L-Amino acid => (5-L-Glutamyl)-L-amino acid + Cys-Gly. Glutathione + L-Amino acid <=> Cys-Gly + (5-L-Glutamyl)-L-amino acid (R01262, EC 2.3.2.2). Catalysed by gamma-glutamyltranspeptidase / glutathione hydrolase: WT74_03855, WT74_06240, WT74_14200, WT74_15245, WT74_25295.
* RX + Glutathione => R-S-Glutathione. RX + Glutathione <=> Halide + R-S-Glutathione (R03522, EC 2.5.1.18). Catalysed by glutathione S-transferase: WT74_01440, WT74_11770, WT74_15560, WT74_15980, WT74_21505, WT74_22400, WT74_22750, WT74_22870, WT74_23580, WT74_26640, WT74_31710, WT74_31875, WT74_32095.
* R-S-Glutathione => R-S-Cysteinylglycine + L-Glutamate. R-S-Glutathione + H2O <=> R-S-Cysteinylglycine + L-Glutamate (R03916, EC 2.3.2.2). Catalysed by gamma-glutamyltranspeptidase / glutathione hydrolase: WT74_03855, WT74_06240, WT74_14200, WT74_15245, WT74_25295.
* R-S-Cysteinylglycine => S-Substituted L-cysteine + Glycine. R-S-Cysteinylglycine + H2O <=> S-Substituted L-cysteine + Glycine (R04951, EC 3.4.11.1, 3.4.11.2). Catalysed by leucyl aminopeptidase: WT74_13205; aminopeptidase N: WT74_02355, pepN.
* Glutathione <=> Cys-Gly + 5-Oxoproline (R11861, EC 4.3.2.7). Catalysed by glutathione-specific gamma-glutamylcyclotransferase: WT74_14280.
* Glutathione => Glutathione disulfide. 2 Glutathione + ROOH <=> Glutathione disulfide + H2O + ROH (R12578, EC 1.11.1.27). Catalysed by glutaredoxin/glutathione-dependent peroxiredoxin: WT74_02770.
* NADP+ => NADPH. Isocitrate + NADP+ <=> 2-Oxoglutarate + CO2 + NADPH + H+ (R00267, EC 1.1.1.42). Catalysed by isocitrate dehydrogenase: WT74_13465, WT74_13470.
* NADP+ => NADPH. 6-Phospho-D-gluconate + NADP+ <=> D-Ribulose 5-phosphate + CO2 + NADPH + H+ (R01528, EC 1.1.1.44). Catalysed by 6-phosphogluconate dehydrogenase: WT74_23890.
* NADP+ => NADPH. beta-D-Glucose 6-phosphate + NADP+ <=> D-Glucono-1,5-lactone 6-phosphate + NADPH + H+ (R02736, EC 1.1.1.363, 1.1.1.49). Catalysed by glucose-6-phosphate 1-dehydrogenase: WT74_04690, WT74_07785.
* Putrescine => Spermidine. S-Adenosylmethioninamine + Putrescine <=> 5'-Methylthioadenosine + Spermidine (R01920, EC 2.5.1.16). Catalysed by spermidine synthase: WT74_03130, WT74_18465, WT74_29610.
* Cadaverine => Aminopropylcadaverine. S-Adenosylmethioninamine + Cadaverine <=> 5'-Methylthioadenosine + Aminopropylcadaverine (R08359, EC 2.5.1.16). Catalysed by spermidine synthase: WT74_03130, WT74_18465, WT74_29610.

## Modules complete in this genome
* Glutathione biosynthesis, glutamate => glutathione (M00118)
